Organism: Oropetium thomaeum
Source: MapMan bin assignment (PLAZA 5.0)

Genes assigned to this bin (1):
- Ot_Chr9_g14522

MapMan bin: Photosynthesis > photophosphorylation > photosystem II > assembly > HCF244-OHP assembly factor complex > scaffold component HCF244
Identifier: 1.1.1.3.7.1
Parent bin: Photosynthesis > photophosphorylation > photosystem II > assembly > HCF244-OHP assembly factor complex
